Organism: Oropetium thomaeum
Source: MapMan bin assignment (PLAZA 5.0)

Genes assigned to this bin (1):
- Ot_Chr1_g20147

MapMan bin: Cellular respiration > oxidative phosphorylation > NADH dehydrogenase complex > non-core modules > beta subcomplex > component NDUFB10
Identifier: 2.4.1.4.2.8
Parent bin: Cellular respiration > oxidative phosphorylation > NADH dehydrogenase complex > non-core modules > beta subcomplex
